Reactions with no subsystem in Haliangium ochraceum (strain DSM 14365 / JCM 11303 / SMP-2) (part 3 of 6)
Subsystem of Path2Models BMID000000140992, a genome-scale metabolic model of Haliangium ochraceum (strain DSM 14365 / JCM 11303 / SMP-2). It holds 791 reactions and 892 genes.

- H2O + a trans tetradec-2-enoyl-[acp] <-> an (3R)-3-hydroxymyristoyl-[acp] in the intracellular. MNXR23879_i (EC 4.2.1.59), no gene assigned.
- H(+) + a 3-oxo-cis-Δ5-dodecenoyl-[acp] + NADPH <-> a 3R-hydroxy cis Δ5-dodecenoyl-[acp] + NADP(+) in the intracellular. MNXR24130_i (EC 1.1.1.100), encoded by MetaCyc_GI43_2989_MONOMER.
- a trans-Δ3-cis-Δ5-dodecenoyl-[acp] + H2O <-> a 3R-hydroxy cis Δ5-dodecenoyl-[acp] in the intracellular. MNXR24131_i (EC 4.2.1.59), no gene assigned.
- H(+) + a cis,cis-delta13,31-3-oxo-C50:2-[acp] + NADPH <-> a cis,cis-delta13,31-3-hydroxy C50:2-[acp] + NADP(+) in the intracellular. MNXR64011_i (EC 1.1.1.100), encoded by MetaCyc_GI43_2989_MONOMER.
- H(+) + NADPH + a 3-oxo-octanoyl-[acp] <-> a (R)-3-hydroxyoctanoyl-[acp] + NADP(+) in the intracellular. MNXR23868_i (EC 1.1.1.100), no gene assigned.
- H2O + a trans oct-2-enoyl-[acp] <-> a (R)-3-hydroxyoctanoyl-[acp] in the intracellular. MNXR20007_i (EC 4.2.1.59), no gene assigned.
- H(+) + a cis,cis-delta9,21-3-oxo-C40:2-[acp] + NADPH <-> a cis,cis-delta9,21-3-hydroxyC40:2-[acp] + NADP(+) in the intracellular. MNXR64037_i (EC 1.1.1.100), encoded by MetaCyc_GI43_2989_MONOMER.
- H(+) + a cis,cis-delta17,35-3-oxo-C54:2-[acp] + NADPH <-> a cis,cis-delta17,35-3-hydroxyC54:2-[acp] + NADP(+) in the intracellular. MNXR64025_i (EC 1.1.1.100), encoded by MetaCyc_GI43_2989_MONOMER.
- H(+) + a cis,cis-delta5,17-3-oxo-C36:2-[acp] + NADPH <-> a cis,cis-delta5,17-3-hydroxyC36:2[acp] + NADP(+) in the intracellular. MNXR64058_i (EC 1.1.1.100), encoded by MetaCyc_GI43_2989_MONOMER.
- H(+) + a cis,cis-delta11,23-3-oxo-C42:2-[acp] + NADPH <-> a cis,cis-delta11,23-3-hydroxyC42:2-[acp] + NADP(+) in the intracellular. MNXR64075_i (EC 1.1.1.100), encoded by MetaCyc_GI43_2989_MONOMER.
- 1-pyrroline-3-hydroxy-5-carboxylate + NADP(+) + 2 H2O <-> NADPH + H(+) + 4-hydroxy-L-glutamate: C5H8NO5 in the intracellular. RXN-14050, encoded by MetaCyc_GI43_273_MONOMER.
- H2O + NADP(+) + 3,4-dehydroadipyl-CoA semialdehyde <-> 2 H(+) + NADPH + cis-3,4-dehydroadipyl-CoA in the intracellular. MNXR62274_i (EC 1.2.1.77), encoded by MetaCyc_GI43_4982_MONOMER.
- 2 H(+) + 2,3-didehydroadipoyl-CoA <-> cis-3,4-dehydroadipyl-CoA in the intracellular. MNXR63202_i, no gene assigned.
- a quinone + NADPH <-> NADP(+) + semiquinone in the intracellular. NADPH2:quinone oxidoreductase (EC 1.6.5.5), encoded by MetaCyc_GI43_4816_MONOMER. KEGG R02364.
- H(+) + acyl-CoA + NADPH <-> CoA + NADP(+) + long-chain aldehydes in the intracellular. MNXR20512_i (EC 1.2.1.50), encoded by MetaCyc_GI43_4513_MONOMER or MetaCyc_GI43_5302_MONOMER.
- H(+) + acyl-CoA + NADPH <-> CoA + NADP(+) + a very-long-chain aldehyde in the intracellular. MNXR62155_i (EC 1.2.1.50), encoded by MetaCyc_GI43_4513_MONOMER or MetaCyc_GI43_5302_MONOMER.
- H(+) + NADPH + precorrin-6A <-> NADP(+) + precorrin-6B in the intracellular. MNXR32099_i (EC 1.3.1.54), no gene assigned.
- H(+) + NADPH + selenodiglutathione(2-) <-> H(+) + NADP(+) + glutathione + glutathioselenol(1-) in the intracellular. MNXR62701_i, no gene assigned.
- glutathione + RX <-> HX + a glutathione-toxin conjugate in the intracellular. MNXR20437_i (EC 2.5.1.18), encoded by MetaCyc_GI43_5138_MONOMER.
- hypoglycin A + glutathione <-> hypoglycin B + L-cysteinylglycine in the intracellular. MNXR23659_i (EC 2.3.2.2), encoded by MetaCyc_GI43_1770_MONOMER or MetaCyc_GI43_4937_MONOMER or MetaCyc_GI43_6181_MONOMER.
- H(+) + 2,4-dinitrophenyl-S-glutathione + Cl(-) <-> 1-chloro-2,4-dinitrobenzene + glutathione in the intracellular. MNXR61974_i (EC 2.5.1.18), encoded by MetaCyc_GI43_5138_MONOMER.
- elemental sulfur + glutathione <-> S-sulfanylglutathionate(1-) in the intracellular. MNXR24790_i, no gene assigned.
- 2 H(+) + 2 S-sulfanylglutathionate(1-) <-> bisorganyltrisulfane + hydrogen sulfide in the intracellular. MNXR37333_i, no gene assigned.
- 2 5'-deoxyadenosine + 2 L-methionine zwitterion + a [lipoyl-carrier protein] N6-lipoyl-L-lysine <-> 2 S-adenosyl-L-methionine + a [lipoyl-carrier protein] N6-octanoyl-L-lysine + 2 hydrogen sulfide in the intracellular. MNXR63990_i (EC 2.8.1.8), encoded by MetaCyc_GI43_3724_MONOMER.
- an octanoyl-[acp] + lipoylprotein <-> a [lipoyl-carrier protein] N6-octanoyl-L-lysine + holo-[acyl-carrier protein] in the intracellular. MNXR63989_i (EC 2.3.1.181), encoded by MetaCyc_GI43_4191_MONOMER or MetaCyc_GI43_6812_MONOMER.
- a [glycine-cleavage complex H protein] N6-octanoyl-L-lysine + lipoylprotein <-> a [lipoyl-carrier protein] N6-octanoyl-L-lysine + glycine cleavage system lipoyl carrier in the intracellular. MNXR62756_i (EC 2.3.1.-), no gene assigned.
- ATP + octanoate + lipoylprotein <-> diphosphate(3-) + AMP + a [lipoyl-carrier protein] N6-octanoyl-L-lysine in the intracellular. MNXR63877_i, no gene assigned.
- 2 H(+) + diphosphate(3-) + AMP + a [tRNAIle2]-2-lysidine34 <-> a [tRNAIle2]-cytidine34 + ATP + L-lysinium(1+) in the intracellular. MNXR63196_i (EC 6.3.4.19), encoded by MetaCyc_GI43_3567_MONOMER.
- diphosphate(3-) + RNA <-> RNA + ribonucleoside triphosphate in the intracellular. MNXR14612_i (EC 2.7.7.48, 2.7.7.6), encoded by MetaCyc_GI43_4005_MONOMER or MetaCyc_GI43_4041_MONOMER or MetaCyc_GI43_4042_MONOMER.
- RNA + ribonucleoside diphosphate <-> RNA + phosphate in the intracellular. MNXR17217_i (EC 2.7.7.56, 2.7.7.8), encoded by MetaCyc_GI43_3870_MONOMER or MetaCyc_GI43_577_MONOMER.
- RNA + H2O <-> a 3' phosphooligonucleotide + nucleoside 3'-phosphate in the intracellular. MNXR61660_i (EC 3.1.27.1, 3.1.27.5), encoded by MetaCyc_GI43_2742_MONOMER.
- H2O + a nucleoside 2',3'-cyclic phosphate <-> H(+) + nucleoside 3'-phosphate in the intracellular. Nucleoside-2',3'-cyclic-phosphate 3'-nucleotidohydrolase (EC 3.1.4.16), encoded by MetaCyc_GI43_119_MONOMER or MetaCyc_GI43_2204_MONOMER. KEGG R03423.
- H(+) + ATP + ribonucleoside diphosphate <-> ribonucleoside triphosphate + ADP in the intracellular. ATP:nucleoside-diphosphate phosphotransferase (EC 2.7.4.6), encoded by MetaCyc_GI43_5190_MONOMER. KEGG R00331.
- H2O + ribonucleoside triphosphate <-> H(+) + diphosphate(3-) + a nucleoside monophosphate in the intracellular. MNXR36946_i (EC 3.6.1.19), encoded by MetaCyc_GI43_578_MONOMER or MetaCyc_GI43_1686_MONOMER.
- H2O + a dinucleotide (nucleic acid) <-> 2 H(+) + 2 a nucleoside monophosphate in the intracellular. MNXR62054_i (EC 3.6.1.9), encoded by MetaCyc_GI43_1509_MONOMER or MetaCyc_GI43_2301_MONOMER or MetaCyc_GI43_2302_MONOMER or MetaCyc_GI43_2311_MONOMER or MetaCyc_GI43_4643_MONOMER.
- diphosphate(3-) + AMP + a (R)-2-hydroxy straight chain 2,3,4-saturated fatty acyl CoA <-> CoA + ATP + a (R)-2-hydroxy straight chain 2,3,4-saturated fatty acid in the intracellular. MNXR64146_i (EC 6.2.1.-), no gene assigned.
- H(+) + 1,4-dihydroxy-2-naphthoate + all-trans-Octaprenyl diphosphate <-> diphosphate(3-) + CO(2) + 2-demethylmenaquinol-8 in the intracellular. MNXR55224_i (EC 2.5.1.74), encoded by MetaCyc_GI43_5763_MONOMER.
- H(+) + S-adenosyl-L-homocysteine + menaquinol-8 <-> S-adenosyl-L-methionine + 2-demethylmenaquinol-8 in the intracellular. MNXR710_i (EC 2.1.1.163), encoded by MetaCyc_GI43_1092_MONOMER or MetaCyc_GI43_5760_MONOMER.
- H(+) + S-adenosyl-L-homocysteine + a protein L-β-isoaspartate α-methyl ester <-> S-adenosyl-L-methionine + a [protein]-L-β-isoaspartate in the intracellular. MNXR19361_i (EC 2.1.1.77), encoded by MetaCyc_GI43_5389_MONOMER.
- H(+) + S-adenosyl-L-homocysteine + N1-methylguanine9 in tRNA <-> guanine9 in tRNA + S-adenosyl-L-methionine in the intracellular. MNXR57541_i (EC 2.1.1.221), encoded by MetaCyc_GI43_2503_MONOMER.
- H(+) + S-adenosyl-L-homocysteine + N1-methylguanine37 in tRNA <-> guanine37 in tRNA + S-adenosyl-L-methionine in the intracellular. MNXR57540_i (EC 2.1.1.228), encoded by MetaCyc_GI43_2503_MONOMER.
- S-adenosyl-L-homocysteine + N7-methylguanine46 in tRNA <-> guanine46 in tRNA + S-adenosyl-L-methionine in the intracellular. MNXR24845_i (EC 2.1.1.33), encoded by MetaCyc_GI43_12_MONOMER.
- S-adenosyl-L-homocysteine + malonyl-CoA methyl ester <-> S-adenosyl-L-methionine + malonyl-CoA in the intracellular. MNXR62389_i (EC 2.1.1.197), no gene assigned.
- H(+) + a myristoyl-[acp] + malonyl-CoA <-> CoA + CO(2) + a 3-oxo-palmitoyl-[acp] in the intracellular. MNXR63797_i (EC 2.3.1.41), encoded by MetaCyc_GI43_2988_MONOMER or MetaCyc_GI43_5_MONOMER or MetaCyc_GI43_137_MONOMER or MetaCyc_GI43_241_MONOMER or MetaCyc_GI43_6449_MONOMER.
- CO(2) + a 3-oxo-palmitoyl-[acp] + holo-[acyl-carrier protein] <-> a myristoyl-[acp] + a malonyl-[acp] in the intracellular. MNXR37885_i (EC 2.3.1.41), no gene assigned.
- H(+) + NADH(2-) + a trans tetradec-2-enoyl-[acp] <-> a myristoyl-[acp] + NAD(+) in the intracellular. MNXR23953_i (EC 1.3.1.9), no gene assigned.
- H(+) + NADH(2-) + 2-methylacetoacetyl-CoA(4-) <-> 2-methyl-3-hydroxybutyryl-CoA + NAD(+) in the intracellular. MNXR61443_i (EC 1.1.1.178), encoded by MetaCyc_GI43_4924_MONOMER.
- H2O + 2-methylbut-2-enoyl-CoA <-> 2-methyl-3-hydroxybutyryl-CoA in the intracellular. MNXR64201_i (EC 4.2.1.17), encoded by MetaCyc_GI43_483_MONOMER or MetaCyc_GI43_1181_MONOMER or MetaCyc_GI43_1193_MONOMER or MetaCyc_GI43_1667_MONOMER or MetaCyc_GI43_3613_MONOMER or MetaCyc_GI43_3802_MONOMER or MetaCyc_GI43_4639_MONOMER or MetaCyc_GI43_4820_MONOMER or MetaCyc_GI43_4923_MONOMER or MetaCyc_GI43_5233_MONOMER or MetaCyc_GI43_5533_MONOMER or MetaCyc_GI43_6519_MONOMER.
- H2O + fatty aldehyde + NAD(+) <-> 2 H(+) + NADH(2-) + a straight chain 2,3,4-saturated fatty acid in the intracellular. MNXR64148_i (EC 1.2.1.-), no gene assigned.
- diphosphate(3-) + AMP + a straight chain 2,3,4-saturated fatty acyl CoA <-> CoA + ATP + a straight chain 2,3,4-saturated fatty acid in the intracellular. MNXR64149_i (EC 6.2.1.-), encoded by MetaCyc_GI43_3060_MONOMER.
- phytenal: C20H38O + NAD(+) + H2O <-> phytenate: C20H37O2 + NADH(2-) + 2 H(+) in the intracellular. RXN66-479, no gene assigned.
- phytol + NAD(+) <-> phytenal: C20H38O + NADH(2-) + H(+) in the intracellular. RXN66-478, no gene assigned.
- NADH(2-) + H2O <-> (6S)-6beta-hydroxy-1,4,5,6-tetrahydronicotinamide adenine dinucleotide in the intracellular. MNXR22348_i, no gene assigned.
- CoA + 2-oxoglutarate + NAD(+) <-> NADH(2-) + CO(2) + succinyl-CoA in the intracellular. MNXR61625_i, encoded by MetaCyc_GI43_3252_MONOMER.
- H2O + (S)-2,3,4,5-tetrahydrodipicolinate(2-) + succinyl-CoA <-> CoA + L-2-succinylamino-6-oxoheptanedioate(3-) in the intracellular. MNXR64196_i (EC 2.3.1.117), encoded by MetaCyc_GI43_5314_MONOMER.
- ADP + phosphate + succinyl-CoA <-> CoA + succinate(2-) + ATP in the intracellular. MNXR64187_i (EC 6.2.1.5), encoded by MetaCyc_GI43_5189_MONOMER or MetaCyc_GI43_5188_MONOMER.
- H(+) + succinate(2-) + cystathionine <-> L-cysteine zwitterion + O-succinyl-L-homoserinate(1-) in the intracellular. R02508 (EC 2.5.1.48), encoded by Hoch_3411. KEGG R02508.
- L-cystathionine dizwitterion <-> H(+) + 2-aminobut-2-enoate: C4H6NO2 + L-cysteine zwitterion in the intracellular. RXN-14048, encoded by MetaCyc_GI43_5186_MONOMER or MetaCyc_GI43_6755_MONOMER.
- L-cysteine zwitterion + an L-cysteine desulfurase <-> L-alanine zwitterion + an [L-cysteine desulfurase]-S-sulfanyl-L-cysteine in the intracellular. MNXR24160_i (EC 2.8.1.7), encoded by MetaCyc_GI43_3299_MONOMER or MetaCyc_GI43_2206_MONOMER or MetaCyc_GI43_2564_MONOMER or MetaCyc_GI43_3744_MONOMER or MetaCyc_GI43_4561_MONOMER.
- an L-cysteine desulfurase + S-sulfanyl-[acceptor] <-> an [L-cysteine desulfurase]-S-sulfanyl-L-cysteine + a sulfur acceptor in the intracellular. MNXR49618_i, encoded by MetaCyc_GI43_3299_MONOMER or MetaCyc_GI43_2206_MONOMER or MetaCyc_GI43_2564_MONOMER or MetaCyc_GI43_3744_MONOMER or MetaCyc_GI43_4561_MONOMER.
- H(+) + L-cysteine zwitterion + a sulfur acceptor <-> L-alanine zwitterion + S-sulfanyl-[acceptor] in the intracellular. MNXR62633_i (EC 2.8.1.7), encoded by MetaCyc_GI43_3299_MONOMER or MetaCyc_GI43_2206_MONOMER or MetaCyc_GI43_2564_MONOMER or MetaCyc_GI43_3744_MONOMER or MetaCyc_GI43_4561_MONOMER.
- H(+) + biotin + 2 5'-deoxyadenosine + 2 L-methionine zwitterion + an unsulfurated sulfur acceptor <-> dethiobiotin(1-) + 2 S-adenosyl-L-methionine + S-sulfanyl-[acceptor] in the intracellular. MNXR49040_i (EC 2.8.1.6), encoded by MetaCyc_GI43_516_MONOMER.
- H(+) + S-adenosyl-L-homocysteine + tRNA containing 5-methylaminomethyl-2-thiouridylate <-> S-adenosyl-L-methionine + a tRNA containing 5-aminomethyl-2-thiouridine in the intracellular. S-adenosyl-L-methionine:tRNA 5-methylaminomethyl-2-thiouridine methyltransferase (EC 2.1.1.61), encoded by MetaCyc_GI43_3564_MONOMER. KEGG R00601.
- 2 H(+) + an epoxyqueuosine34 in tRNA + adenine + L-methionine zwitterion <-> a 7-aminomethyl-7-deazaguanosine34 in tRNA + S-adenosyl-L-methionine in the intracellular. MNXR24120_i (EC 2.4.99.17), encoded by MetaCyc_GI43_2409_MONOMER.
- 7-ammoniomethyl-7-deazaguanine + a guanine34 in tRNA <-> a 7-aminomethyl-7-deazaguanosine34 in tRNA + guanine in the intracellular. MNXR63854_i (EC 2.4.2.29), encoded by MetaCyc_GI43_2410_MONOMER.
- H2O + guanosine <-> aldehydo-D-ribose + guanine in the intracellular. MNXR24172_i (EC 3.2.2.1), no gene assigned.
- beta-D-ribose <-> aldehydo-D-ribose in the intracellular. MNXR24255_i, no gene assigned.
- H2O + uridine <-> uracil + aldehydo-D-ribose in the intracellular. MNXR6175_i (EC 3.2.2.3), no gene assigned.
- H2O + cytidine <-> aldehydo-D-ribose + cytosine in the intracellular. MNXR5507_i (EC 3.2.2.-), no gene assigned.
- H2O + adenosine <-> adenine + aldehydo-D-ribose in the intracellular. MNXR20082_i (EC 3.2.2.7), no gene assigned.
- H(+) + queuine + a guanine34 in tRNA <-> guanine + queuosine at position 34 of a tRNA in the intracellular. MNXR62085_i (EC 2.4.2.29), encoded by MetaCyc_GI43_2410_MONOMER.
- an epoxyqueuosine34 in tRNA <-> queuosine at position 34 of a tRNA in the intracellular. MNXR49556_i, encoded by MetaCyc_GI43_3966_MONOMER.
- S-adenosyl-L-methionine + peptidyl-glutamate <-> a protein-L-glutamate--O5-methyl-ester + S-adenosyl-L-homocysteine in the intracellular. MNXR61903_i (EC 2.1.1.80), encoded by MetaCyc_GI43_2858_MONOMER or MetaCyc_GI43_3017_MONOMER or MetaCyc_GI43_2089_MONOMER or MetaCyc_GI43_3274_MONOMER or MetaCyc_GI43_6838_MONOMER.
- methanol + peptidyl-glutamate <-> a protein-L-glutamate--O5-methyl-ester + H2O in the intracellular. MNXR62022_i (EC 3.1.1.61), encoded by MetaCyc_GI43_2052_MONOMER or MetaCyc_GI43_2090_MONOMER or MetaCyc_GI43_3270_MONOMER or MetaCyc_GI43_5295_MONOMER or MetaCyc_GI43_6837_MONOMER.
- H(+) + DNA-6-Methyl-Amino-Purines + S-adenosyl-L-homocysteine <-> DNA-Adenines + S-adenosyl-L-methionine in the intracellular. R02961 (EC 2.1.1.72), encoded by MetaCyc_GI43_469_MONOMER or MetaCyc_GI43_2514_MONOMER or MetaCyc_GI43_3365_MONOMER or MetaCyc_GI43_5049_MONOMER. KEGG R02961.
- H(+) + [histone]-Nω-methyl-arginine + S-adenosyl-L-homocysteine <-> S-adenosyl-L-methionine + [histone]-L-arginine in the intracellular. MNXR61483_i (EC 2.1.1.125), encoded by MetaCyc_GI43_817_MONOMER.
- H(+) + S-adenosyl-L-homocysteine + precorrin-1(8-) <-> S-adenosyl-L-methionine + uroporphyrinogen III(8-) in the intracellular. S-adenosyl-L-methionine:uroporphyrinogen-III C-methyltransferase (EC 2.1.1.107), encoded by MetaCyc_GI43_1722_MONOMER or MetaCyc_GI43_4217_MONOMER. KEGG R07237.
- H(+) + N1-methylguanine745 in 23S rRNA + S-adenosyl-L-homocysteine <-> guanine745 in 23S rRNA + S-adenosyl-L-methionine in the intracellular. MNXR57397_i (EC 2.1.1.187), encoded by MetaCyc_GI43_1992_MONOMER.
- H(+) + 2 S-adenosyl-L-homocysteine + precorrin-2(7-) <-> 2 S-adenosyl-L-methionine + uroporphyrinogen III(8-) in the intracellular. MNXR5286_i (EC 2.1.1.107), encoded by MetaCyc_GI43_1722_MONOMER or MetaCyc_GI43_4217_MONOMER.
- H(+) + S-adenosyl-L-homocysteine + ubiquinol-8 <-> S-adenosyl-L-methionine + 3-demethylubiquinol-8 in the intracellular. MNXR1632_i (EC 2.1.1.64), encoded by MetaCyc_GI43_1946_MONOMER or MetaCyc_GI43_4819_MONOMER.
- S-adenosyl-L-homocysteine + a methylated methyl acceptor <-> S-adenosyl-L-methionine + a demethylated methyl acceptor in the intracellular. MNXR49698_i (EC 2.1.1.-), no gene assigned.
- S-adenosyl-L-homocysteine + a methylated ribosomal protein L11 <-> S-adenosyl-L-methionine + a non-methylated ribosomal protein L11 in the intracellular. MNXR24277_i, encoded by MetaCyc_GI43_97_MONOMER.
- 3 H(+) + 5'-deoxyadenosine + formate + L-methionine zwitterion + 4-amino-2-methyl-5-phosphonatomethylpyrimidine(2-) + carbon monoxide <-> S-adenosyl-L-methionine + 5-amino-1-(5-phosphonato-D-ribosyl)imidazol-3-ium in the intracellular. MNXR57577_i (EC 4.1.99.17), encoded by MetaCyc_GI43_5264_MONOMER.
- precorrin-7: C44H52N4O14 + S-adenosyl-L-methionine <-> precorrin-8X(7-) + S-adenosyl-L-homocysteine + 2 H(+) in the intracellular. RXN-13826, no gene assigned.
- precorrin-6B + S-adenosyl-L-methionine <-> precorrin-7: C44H52N4O14 + S-adenosyl-L-homocysteine + CO(2) + 3 H(+) in the intracellular. RXN-13824, no gene assigned.
- H(+) + S-adenosyl-L-homocysteine + acetate + precorrin-6A <-> precorrin-5(8-) + S-adenosyl-L-methionine + H2O in the intracellular. MNXR32316_i (EC 2.1.1.152), no gene assigned.
- S-adenosyl-L-homocysteine + precorrin-2(7-) <-> S-adenosyl-L-methionine + precorrin-1(8-) in the intracellular. MNXR6043_i (EC 2.1.1.107), encoded by MetaCyc_GI43_2531_MONOMER or MetaCyc_GI43_4663_MONOMER.
- 2 H(+) + precorrin-4(8-) + S-adenosyl-L-homocysteine <-> S-adenosyl-L-methionine + precorrin-3B in the intracellular. MNXR36765_i (EC 2.1.1.131), no gene assigned.
- H2O + NAD(+) + precorrin-3B <-> H(+) + NADH(2-) + precorrin-3A(7-) + dioxygen in the intracellular. MNXR37261_i (EC 1.14.13.83), no gene assigned.
- NADH(2-) + H2O <-> (6R)-6beta-hydroxy-1,4,5,6-tetrahydronicotinamide adenine dinucleotide in the intracellular. MNXR22349_i, no gene assigned.
- H(+) + NADH(2-) + a [lipoyl-carrier protein] N6-lipoyl-L-lysine <-> a [lipoyl-carrier protein] N6-dihydrolipoyl-L-lysine + NAD(+) in the intracellular. MNXR61473_i (EC 1.8.1.4), encoded by MetaCyc_GI43_3252_MONOMER or MetaCyc_GI43_3725_MONOMER or MetaCyc_GI43_5036_MONOMER.
- H(+) + NADH(2-) + a [2-oxoglutarate dehydrogenase E2 protein] N6-lipoyl-L-lysine <-> a [2-oxoglutarate dehydrogenase E2 protein] N6-dihydrolipoyl-L-lysine + NAD(+) in the intracellular. MNXR22917_i (EC 1.8.1.4), no gene assigned.
- H(+) + a [2-oxoglutarate dehydrogenase E2 protein] N6-dihydrolipoyl-L-lysine + succinyl-CoA <-> CoA + a [2-oxoglutarate dehydrogenase E2 protein] N6-S-succinyldihydrolipoyl-L-lysine in the intracellular. MNXR63852_i (EC 2.3.1.61), no gene assigned.
- 2 H(+) + a [2-oxoglutarate dehydrogenase E2 protein] N6-lipoyl-L-lysine + 2-oxoglutarate <-> a [2-oxoglutarate dehydrogenase E2 protein] N6-S-succinyldihydrolipoyl-L-lysine + CO(2) in the intracellular. MNXR19607_i (EC 1.2.4.2), encoded by MetaCyc_GI43_5762_MONOMER or MetaCyc_GI43_5034_MONOMER.
- a cis-delta11-C30:1-[acp] + a malonyl-[acp] <-> a cis-delta13-3-oxo-C32:1-[acp] + CO(2) + holo-[acyl-carrier protein] in the intracellular. MNXR64034_i (EC 2.3.1.41), encoded by MetaCyc_GI43_5_MONOMER or MetaCyc_GI43_137_MONOMER or MetaCyc_GI43_241_MONOMER or MetaCyc_GI43_6449_MONOMER.
- H2O + a stearoyl-[acp] <-> H(+) + stearate + holo-[acyl-carrier protein] in the intracellular. MNXR63775_i (EC 3.1.2.14), encoded by MetaCyc_GI43_4354_MONOMER.
- petroselinate + holo-[acyl-carrier protein] <-> a petroselinoyl-[acp] + H2O in the intracellular. MNXR37889_i (EC 3.1.2.14), no gene assigned.
- H2O + a dihomo γ linolenoyl [acp] <-> H(+) + all-cis-icosa-8,11,14-trienoate + holo-[acyl-carrier protein] in the intracellular. MNXR62724_i (EC 3.1.2.14), encoded by MetaCyc_GI43_4354_MONOMER.
- a cis-delta13-C32:1-[acp] + a malonyl-[acp] <-> a cis-delta15-3-oxo-C34:1-[acp] + CO(2) + holo-[acyl-carrier protein] in the intracellular. MNXR64047_i (EC 2.3.1.41), encoded by MetaCyc_GI43_5_MONOMER or MetaCyc_GI43_137_MONOMER or MetaCyc_GI43_241_MONOMER or MetaCyc_GI43_6449_MONOMER.
- a cis-docos-3-enoyl-[acp] + a malonyl-[acp] <-> a cis-delta5-3-oxo-C24:1-[acp] + CO(2) + holo-[acyl-carrier protein] in the intracellular. MNXR64038_i (EC 2.3.1.41), encoded by MetaCyc_GI43_5_MONOMER or MetaCyc_GI43_137_MONOMER or MetaCyc_GI43_241_MONOMER or MetaCyc_GI43_6449_MONOMER.
- CO(2) + a 3-oxoacyl-[acp] + holo-[acyl-carrier protein] <-> a malonyl-[acp] + acyl-[acyl-carrier protein] in the intracellular. MNXR61508_i (EC 2.3.1.41), encoded by MetaCyc_GI43_2988_MONOMER or MetaCyc_GI43_5_MONOMER or MetaCyc_GI43_137_MONOMER or MetaCyc_GI43_241_MONOMER or MetaCyc_GI43_6449_MONOMER.
- CO(2) + an acetoacetyl-[acp] + holo-[acyl-carrier protein] <-> acetyl-[acyl-carrier protein] + a malonyl-[acp] in the intracellular. MNXR47463_i (EC 2.3.1.41), encoded by MetaCyc_GI43_2988_MONOMER or MetaCyc_GI43_5694_MONOMER.
- H(+) + holo-[acyl-carrier protein] + malonyl-CoA <-> CoA + a malonyl-[acp] in the intracellular. MNXR62017_i (EC 2.3.1.39), encoded by MetaCyc_GI43_5697_MONOMER.
- a cis-Δ3-decenoyl-[acp] + a malonyl-[acp] <-> a 3-oxo-cis-Δ5-dodecenoyl-[acp] + CO(2) + holo-[acyl-carrier protein] in the intracellular. MNXR37931_i, encoded by MetaCyc_GI43_5694_MONOMER.
- sn-glycerol 3-phosphate(2-) + acyl-[acyl-carrier protein] <-> 1-acyl-sn-glycerol 3-phosphate + holo-[acyl-carrier protein] in the intracellular. acyl-ACP:sn-glycerol-3-phosphate 1-O-acyltransferase (EC 2.3.1.15), no gene assigned. KEGG R09380.
- a 1,2-diacylglycerol-3-phosphate + holo-[acyl-carrier protein] <-> 1-acyl-sn-glycerol 3-phosphate + acyl-[acyl-carrier protein] in the intracellular. acyl-ACP:1-acyl-sn-glycerol-3-phosphate 2-O-acyltransferase (EC 2.3.1.51), no gene assigned. KEGG R09381.
- holo-[acyl-carrier protein] + a [glycine-cleavage complex H protein] N6-octanoyl-L-lysine <-> an octanoyl-[acp] + glycine cleavage system lipoyl carrier in the intracellular. MNXR62757_i (EC 2.3.1.181), encoded by MetaCyc_GI43_4191_MONOMER or MetaCyc_GI43_6812_MONOMER.
- H(+) + NADH(2-) + a trans oct-2-enoyl-[acp] <-> an octanoyl-[acp] + NAD(+) in the intracellular. MNXR23950_i (EC 1.3.1.9), no gene assigned.
- CO(2) + a 3-oxo-decanoyl-[acp] + holo-[acyl-carrier protein] <-> an octanoyl-[acp] + a malonyl-[acp] in the intracellular. MNXR37882_i (EC 2.3.1.41), encoded by MetaCyc_GI43_5_MONOMER or MetaCyc_GI43_137_MONOMER or MetaCyc_GI43_241_MONOMER or MetaCyc_GI43_6449_MONOMER.
- a 3-oxo-petroslinoyl-[acp] + CO(2) + holo-[acyl-carrier protein] <-> a Δ4-hexadecenoyl-[acp] + a malonyl-[acp] in the intracellular. MNXR37790_i, no gene assigned.
- CoA + CO(2) + an acetoacetyl-[acp] <-> acetyl-CoA(4-) + a malonyl-[acp] in the intracellular. MNXR19386_i (EC 2.3.1.180), encoded by MetaCyc_GI43_1094_MONOMER or MetaCyc_GI43_5694_MONOMER or MetaCyc_GI43_2964_MONOMER.
- a 3-oxo-glutaryl-[acp] methyl ester + CoA + CO(2) <-> a malonyl-[acp] + malonyl-CoA methyl ester in the intracellular. MNXR62388_i (EC 2.3.1.180), encoded by MetaCyc_GI43_1094_MONOMER or MetaCyc_GI43_2964_MONOMER.
- CO(2) + a 3-oxo-myristoyl-[acp] + holo-[acyl-carrier protein] <-> a dodecanoyl-[acp] + a malonyl-[acp] in the intracellular. MNXR37884_i (EC 2.3.1.41), encoded by MetaCyc_GI43_5_MONOMER or MetaCyc_GI43_137_MONOMER or MetaCyc_GI43_241_MONOMER or MetaCyc_GI43_6449_MONOMER.
- CO(2) + a 3-oxo-octanoyl-[acp] + holo-[acyl-carrier protein] <-> a malonyl-[acp] + a hexanoyl-[acp] in the intracellular. MNXR37881_i (EC 2.3.1.41), encoded by MetaCyc_GI43_5_MONOMER or MetaCyc_GI43_137_MONOMER or MetaCyc_GI43_241_MONOMER or MetaCyc_GI43_6449_MONOMER.
- CoA + CO(2) + a 3-oxo-behenoyl-[acp] <-> icosanoyl-CoA(4-) + a malonyl-[acp] in the intracellular. MNXR24531_i (EC 2.3.1.41), encoded by MetaCyc_GI43_2988_MONOMER or MetaCyc_GI43_5694_MONOMER or MetaCyc_GI43_5_MONOMER or MetaCyc_GI43_137_MONOMER or MetaCyc_GI43_241_MONOMER or MetaCyc_GI43_6449_MONOMER.
- CO(2) + a 3-oxo-dodecanoyl-[acp] + holo-[acyl-carrier protein] <-> a decanoyl-[acp] + a malonyl-[acp] in the intracellular. MNXR37883_i (EC 2.3.1.41), encoded by MetaCyc_GI43_5_MONOMER or MetaCyc_GI43_137_MONOMER or MetaCyc_GI43_241_MONOMER or MetaCyc_GI43_6449_MONOMER.
- H(+) + NADH(2-) + a trans-Δ2-decenoyl-[acp] <-> a decanoyl-[acp] + NAD(+) in the intracellular. MNXR23951_i (EC 1.3.1.9), no gene assigned.
- H(+) + NADH(2-) + a [pyruvate dehydrogenase E2 protein] N6-lipoyl-L-lysine <-> a [pyruvate dehydrogenase E2 protein] N6-dihydrolipoyl-L-lysine + NAD(+) in the intracellular. MNXR24110_i (EC 1.8.1.4), no gene assigned.
- CoA + a [pyruvate dehydrogenase E2 protein] N6-S-acetyldihydrolipoyl-L-lysine <-> a [pyruvate dehydrogenase E2 protein] N6-dihydrolipoyl-L-lysine + acetyl-CoA(4-) in the intracellular. MNXR24111_i (EC 2.3.1.12), encoded by MetaCyc_GI43_3726_MONOMER.
- CoA + acetoacetyl-CoA <-> 2 acetyl-CoA(4-) in the intracellular. MNXR61851_i (EC 2.3.1.9), encoded by MetaCyc_GI43_3804_MONOMER.
- CoA + 2-methylacetoacetyl-CoA(4-) <-> acetyl-CoA(4-) + propanoyl-CoA in the intracellular. MNXR62028_i (EC 2.3.1.9), encoded by MetaCyc_GI43_3804_MONOMER.
- H(+) + NADH(2-) + bicarbonate + propanoyl-CoA <-> CoA + H2O + 2-methyl-3-oxopropanoate + NAD(+) in the intracellular. MNXR61460_i (EC 1.2.1.27), encoded by MetaCyc_GI43_6791_MONOMER.
- H(+) + NADH(2-) + an [apo BCAA dehydrogenase E2 protein] N6-lipoyl-L-lysine <-> an [apo BCAA dehydrogenase E2 protein] N6-dihydrolipoyl-L-lysine + NAD(+) in the intracellular. MNXR22918_i (EC 1.8.1.4), no gene assigned.
- H(+) + NADH(2-) + lipoamide <-> (R)-dihydrolipoamide + NAD(+) in the intracellular. Dihydrolipoamide:NAD+ oxidoreductase (EC 1.8.1.4), encoded by MetaCyc_GI43_3252_MONOMER or MetaCyc_GI43_3725_MONOMER or MetaCyc_GI43_5036_MONOMER. KEGG R01698.
- (R)-dihydrolipoamide + acetyl-CoA(4-) <-> CoA + S-acetyldihydrolipoamide in the intracellular. MNXR55828_i (EC 2.3.1.12), encoded by MetaCyc_GI43_3726_MONOMER.
- H(+) + NADH(2-) + a trans hexadecenoyl-[acp] <-> a palmitoyl-[acp] + NAD(+) in the intracellular. MNXR23954_i (EC 1.3.1.9), no gene assigned.
- H(+) + NADH(2-) + a trans dodec-2-enoyl-[acp] <-> a dodecanoyl-[acp] + NAD(+) in the intracellular. MNXR23952_i (EC 1.3.1.9), no gene assigned.
- H(+) + a dodecanoyl-[acp] + malonyl-CoA <-> CoA + CO(2) + a 3-oxo-myristoyl-[acp] in the intracellular. MNXR63796_i (EC 2.3.1.41), encoded by MetaCyc_GI43_2988_MONOMER or MetaCyc_GI43_5_MONOMER or MetaCyc_GI43_137_MONOMER or MetaCyc_GI43_241_MONOMER or MetaCyc_GI43_6449_MONOMER.
- H(+) + a hexanoyl-[acp] + malonyl-CoA <-> CoA + CO(2) + a 3-oxo-octanoyl-[acp] in the intracellular. MNXR63793_i (EC 2.3.1.41), encoded by MetaCyc_GI43_2988_MONOMER or MetaCyc_GI43_5_MONOMER or MetaCyc_GI43_137_MONOMER or MetaCyc_GI43_241_MONOMER or MetaCyc_GI43_6449_MONOMER.
- 2-Hydroxymuconate semialdehyde + CO(2) <-> H(+) + H(+) + 2-hydroxy-5-carboxymuconate-6-semialdehyde in the intracellular. MNXR62231_i, no gene assigned.
- glycine + a [glycine-cleavage complex H protein] N6-lipoyl-L-lysine <-> a [glycine-cleavage complex H protein] N6-aminomethyldihydrolipoyl-L-lysine + CO(2) in the intracellular. MNXR20389_i (EC 1.4.4.2), encoded by MetaCyc_GI43_3949_MONOMER.
- H(+) + glycine + succinyl-CoA <-> CoA + CO(2) + 5-aminolevulinate in the intracellular. MNXR61836_i (EC 2.3.1.37), encoded by MetaCyc_GI43_6662_MONOMER.
- CO(2) + 2 reduced ferredoxin + succinyl-CoA <-> CoA + 2 oxidized ferredoxin + 2-oxoglutarate in the intracellular. MNXR61480_i (EC 1.2.7.3), no gene assigned.
- D-threo-isocitrate(3-) + NAD(+) <-> NADH(2-) + CO(2) + 2-oxoglutarate in the intracellular. MNXR3068_i (EC 1.1.1.286, 1.1.1.41), encoded by MetaCyc_GI43_296_MONOMER.
- CO(2) + (R)-carnitine + succinate(2-) <-> 2-oxoglutarate + dioxygen + 4-(trimethylammonio)butanoate in the intracellular. MNXR19210_i (EC 1.14.11.1), encoded by MetaCyc_GI43_4402_MONOMER.
- 5,6,7,8-tetrahydrobiopterin + dioxygen + L-phenylalanine <-> 4a-hydroxytetrahydrobiopterin + L-tyrosine zwitterion in the intracellular. L-phenylalanine,tetrahydrobiopterin:oxygen oxidoreductase(4-hydroxylating) (EC 1.14.16.1), no gene assigned. KEGG R07211.
- 4a-hydroxytetrahydrobiopterin <-> H2O + 7,8-dihydrobiopterin in the intracellular. MNXR37718_i (EC 4.2.1.96), encoded by MetaCyc_GI43_5457_MONOMER.
- 5,6,7,8-tetrahydrobiopterin + NAD(+) <-> H(+) + NADH(2-) + 7,8-dihydrobiopterin in the intracellular. MNXR37719_i (EC 1.5.1.-), no gene assigned.
- H(+) + NADH(2-) + a trans hex-2-enoyl-[acp] <-> a hexanoyl-[acp] + NAD(+) in the intracellular. MNXR23949_i (EC 1.3.1.9), no gene assigned.
- H(+) + NADH(2-) + a trans-octadec-2-enoyl-[acp] <-> a stearoyl-[acp] + NAD(+) in the intracellular. MNXR23934_i (EC 1.3.1.9), no gene assigned.
- H(+) + NADH(2-) + bicarbonate + propanoyl-CoA <-> CoA + H2O + NAD(+) + (S)-methylmalonate semialdehyde in the intracellular. MNXR62331_i (EC 1.2.1.27), no gene assigned.
- (R)-methylmalonate-semialdehyde <-> (S)-methylmalonate semialdehyde in the intracellular. RXN-14056, no gene assigned.
- H(+) + NADH(2-) + ketone <-> a secondary alcohol + NAD(+) in the intracellular. Secondary_alcohol:NAD+ oxidoreductase (EC 1.1.1.1, 1.1.1.-), encoded by MetaCyc_GI43_6122_MONOMER. KEGG R00624.